AGORA2 Micrococcus luteus ERR2221282: Nucleotide salvage pathway
Organism: Micrococcus luteus ERR2221282
4 reactions and 4 genes.
Reactions are grouped by the subsystem they have in other AGORA2 strains.

1. Adenine Phosphoribosyltransferase, EC 2.4.2.7, 2.4.2.8
   Adenine + 5-Phospho-alpha-D-ribose 1-diphosphate => AMP + Diphosphate  (cytoplasm)
   Genes: ERR2221282.contigs.RAST.CDS.379

2. Guanine Phosphoribosyltransferase, EC 2.4.2.22, 2.4.2.7, 2.4.2.8
   Guanine + 5-Phospho-alpha-D-ribose 1-diphosphate => GMP + Diphosphate  (cytoplasm)
   Genes: ERR2221282.contigs.RAST.CDS.2179

3. Hypoxanthine Phosphoribosyltransferase (Hypoxanthine), EC 2.4.2.8
   Hypoxanthine + 5-Phospho-alpha-D-ribose 1-diphosphate => IMP + Diphosphate  (cytoplasm)
   Genes: ERR2221282.contigs.RAST.CDS.2179

4. uracil phosphoribosyltransferase, EC 2.4.2.9
   5-Phospho-alpha-D-ribose 1-diphosphate + uracil => Diphosphate + UMP  (cytoplasm)
   Genes: ERR2221282.contigs.RAST.CDS.1871 and (ERR2221282.contigs.RAST.CDS.1871 or ERR2221282.contigs.RAST.CDS.152)